Organism: Rattus norvegicus (translated from human by orthology)

Regulation collected from pathway and interaction resources:
- Binding partners, no direction known: [this gene product] [DIP, HINT, IntAct; PMID 20462490, 18400753, 18768467, 24157440, 9990143]

Target: A0A8I6AK42
Identifier: A0A8I6AK42